Organism: Ictidomys tridecemlineatus
Source: Rat Genome Database Pathway Ontology annotations
Evidence codes: ISO sequence orthology

Genes annotated directly (1):
- Spp1 (secreted phosphoprotein 1): ISO PMID:15954903

Further genes annotated to more specific terms (90):
Aars1, Aars2, Acaca, Acat1, Acot12, Acox2, Acss2, Acyp1, Agxt, Akr1b1, Akr1d1, Aldh2, Aldoa, Amacr, Aqp1, Aqp2, Aqp3, Atp1a1, Atp1a3, Atp1b1, Atp1b2, Atp1b3, Atp1b4, Bpgm, Ch25h,
Cyp27a1, Cyp39a1, Cyp46a1, Cyp7a1, Cyp7b1, Cyp8b1, Dlat, Dld, Eno1, Fxyd2, G6pc1, Gapdh, Glo1, Gpi, Gpt, Grhpr, Hagh, Hk2, Hsd17b4, Hsd3b7, Itga8, Itgb1, Ldhd, LOC101966280, LOC101966570,
LOC101967759, LOC101974093, Mdh1, Me1, Me2, Nr3c2, Pank1, Pc, Pck1, Pdha1, Pdhb, Pfkm, Pgam1, Pgam2, Pklr, Scnn1a, Scnn1b, Scnn1d, Scnn1g, Scp2, Slc12a1, Slc12a3, Slc12a6, Slc14a2, Slc1a1,
Slc22a2, Slc22a6, Slc27a5, Slc2a2, Slc38a4, Slc3a1, Slc3a2, Slc6a20, Slc7a5, Slc7a6, Slc7a7, Slc7a8, Slc7a9, Soat2, Tpi1

Pathway: kidney disease pathway
The congenital and acquired diseases affecting the kidney.
Identifier: PW:0000300
Synonyms: nephropathy pathway
Parent terms: is a urologic disease pathway
Child terms with annotated genes: diabetic nephropathy pathway (1); kidney failure pathway (1); glomerulonephritis pathway (2); Zellweger syndrome pathway (15); hyperoxaluria pathway (25); iminoglycinuria pathway (33); Hartnup disease pathway (33); inborn error of renal tubular transport pathway (48)
